Organism: Canis familiaris

Inferred computationally, by protein orthology, from the curated human pathway; names of forms and residue numbers follow that pathway's proteins.

Steps (the source gives no order):

Step 1: Cleavage of 3-methyladenine by MPG glycosylase
MPG:3meA-dsDNA → MPG:AP-dsDNA + MADE
Takes place in: nucleoplasm
Catalysed by: MPG:3meA-dsDNA, DNA N-glycosylase activity (active unit: MPG) (EC 3.2.2)
Where:
  MPG:3meA-dsDNA = complex of Ghost homologue of 3meA-dsDNA, MPG
  MPG:AP-dsDNA = complex of Ghost homologue of AP-dsDNA, MPG
  MADE = 3-methyladenine
Evidence (PubMed): 9790531, 8284199, 9430628, 1924375, 8475094
Leads on, in another pathway, to: Displacement of MPG glycosylase by APEX1 at the AP site

Step 2: Cleavage of ethenoadenine by MPG glycosylase
MPG:EtAD-dsDNA → EtAD + MPG:AP-dsDNA
Takes place in: nucleoplasm
Catalysed by: MPG:EtAD-dsDNA, DNA N-glycosylase activity (active unit: MPG) (EC 3.2.2)
Where:
  MPG:EtAD-dsDNA = complex of Ghost homologue of EtAD-dsDNA, MPG
  EtAD = 1H-imidazo[2,1-i]purine
Evidence (PubMed): 7479006, 8110764
Leads on, in another pathway, to: Displacement of MPG glycosylase by APEX1 at the AP site

Step 3: NEIL3 cleaves 5-guanidinohydantoin
NEIL3:Gh-DNA → Gh + NEIL3:AP-DNA
Takes place in: nucleoplasm
Catalysed by: NEIL3:Gh-DNA, DNA N-glycosylase activity (active unit: NEIL3) (EC 3.2.2)
Where:
  NEIL3:Gh-DNA = complex of NEIL3, Ghost homologue of Gh-DNA
  Gh = 5-guanidinohydantoin
  NEIL3:AP-DNA = complex of Ghost homologue of AP-DNA, NEIL3
Evidence (PubMed): 20185759, 23755964

Step 4: Cleavage of adenine mispaired with 8-oxoguanine by MUTYH
MUTYH:(8oxoG:Ade)-dsDNA → MUTYH:AP-dsDNA + Ade
Takes place in: nucleoplasm
Catalysed by: MUTYH:(8oxoG:Ade)-dsDNA, DNA N-glycosylase activity (active unit: MUTYH-3) (EC 3.2.2)
Where:
  MUTYH:(8oxoG:Ade)-dsDNA = complex of Ghost homologue of (8oxoG:Ade)-dsDNA, MUTYH-3
  MUTYH:AP-dsDNA = complex of Ghost homologue of AP-dsDNA, MUTYH-3
  Ade = adenine
Evidence (PubMed): 10684930, 11433026, 11121482
Leads on, in another pathway, to: Displacement of MUTYH glycosylase by APEX1 at the AP site

Step 5: NEIL3 cleaves spiroiminodihydantoin
NEIL3:Sp-DNA → Sp + NEIL3:AP-DNA
Takes place in: nucleoplasm
Catalysed by: NEIL3:Sp-DNA, DNA N-glycosylase activity (active unit: NEIL3) (EC 3.2.2)
Where:
  NEIL3:Sp-DNA = complex of NEIL3, Ghost homologue of Sp-DNA
  Sp = spiroiminodihydantoin
Evidence (PubMed): 23755964, 23313161

Step 6: Cleavage of hypoxanthine by MPG glycosylase
MPG:Hyp-dsDNA → Hyp + MPG:AP-dsDNA
Takes place in: nucleoplasm
Catalysed by: MPG:Hyp-dsDNA, DNA N-glycosylase activity (active unit: MPG) (EC 3.2.2)
Where:
  MPG:Hyp-dsDNA = complex of MPG, Ghost homologue of Hyp-dsDNA
  Hyp = hypoxanthine
Evidence (PubMed): 8016081
Leads on, in another pathway, to: Displacement of MPG glycosylase by APEX1 at the AP site

Step 7: Excision of 8-oxoguanine by OGG1 glycosylase
OGG1:(8oxoG:Cyt)-dsDNA → OGG1:AP-dsDNA + OGUA
Takes place in: nucleoplasm
Catalysed by: OGG1:(8oxoG:Cyt)-dsDNA, oxidized purine nucleobase lesion DNA N-glycosylase activity (active unit: OGG1(1-345)) (EC 3.2.2.23)
Where:
  OGG1:(8oxoG:Cyt)-dsDNA = complex of OGG1(1-345), Ghost homologue of (8oxoG:Cyt)-dsDNA
  OGG1:AP-dsDNA = complex of Ghost homologue of AP-dsDNA, OGG1(1-345)
  OGUA = 8-oxoguanine
Evidence (PubMed): 9187114, 9207108, 9223306, 10706276, 9223305, 9321410
Leads on, in another pathway, to: Displacement of OGG1 glycosylase by APEX1 at the AP site; NEIL1,NEIL2 displace OGG1 from AP-dsDNA

Step 8: NEIL3 cleaves 5-guanidinohydantoin (Gh) from damaged telomeric DNA
NEIL3:Gh-Telomeric DNA:Shelterin → Gh + NEIL3:AP-Telomeric DNA:Shelterin
Takes place in: nucleoplasm
Catalysed by: NEIL3:Gh-Telomeric DNA:Shelterin, DNA N-glycosylase activity (active unit: NEIL3) (EC 3.2.2)
Where:
  NEIL3:Gh-Telomeric DNA:Shelterin = complex of NEIL3, Gh-Telomeric DNA:Shelterin
  Gh-Telomeric DNA:Shelterin = complex of Gh-Telomeric DNA, Shelterin complex, POT1, Nucleosome
  Gh-Telomeric DNA = complex of ligated C-strand Okazaki fragment, Ghost homologue of Gh-Telomeric G-strand
  Shelterin complex = complex of 2 TERF2IP, TERF1 homodimer, POT1, TINF2, ACD, TERF2 homodimer
  TERF1 homodimer = complex of 2 TERF1
  TERF2 homodimer = complex of 2 TERF2
  Nucleosome = complex of 2 Homologues of HIST3H3, 2 Histone H2A, 2 LOC119867697, 2 Histone H2B
  Homologues of HIST3H3 = any of H3C4(2-136), LOC119877881
  Histone H2A = any of A0A8I3Q3X7, A0A8I3NZV6, H2AC4, HIST1H2AD homologue H2AC16, H2AC6, HIST2H2AC homologue A0A8I3NGV0, H2AJ, H2AZ2, H2AX
  Histone H2B = any of Homologues of HIST3H2BB, Homologues of HIST1H2BA, LOC119877882, A0A8I3NWA6, HIST1H2BH homologue H2BC15, HIST1H2BO, HIST2H2BE homologue H2BC21, H2BC3
  Homologues of HIST3H2BB = any of HIST3H2BB homologue H2BC26, HIST3H2BB
  Homologues of HIST1H2BA = any of H2BC2
  NEIL3:AP-Telomeric DNA:Shelterin = complex of AP-Telomeric DNA:Shelterin, NEIL3
  AP-Telomeric DNA:Shelterin = complex of Shelterin complex, AP-Telomeric DNA, POT1, Nucleosome
  AP-Telomeric DNA = complex of ligated C-strand Okazaki fragment, Ghost homologue of AP-Telomeric G-strand
Evidence (PubMed): 28575236, 22365498, 28854357
Follows, from another pathway: NEIL3 recognizes and binds to 5-guanidinohydantoin (Gh) in telomeric DNA

Genes (31): A0A8I3NGV0, A0A8I3NWA6, A0A8I3NZV6, A0A8I3Q3X7, ACD, H2AC16, H2AC4, H2AC6, H2AJ, H2AX, H2AZ2, H2BC10, H2BC15, H2BC2, H2BC21, H2BC26, H2BC27, H2BC3, H3C4, LOC119867697, LOC119877881, LOC119877882, MPG, MUTYH, NEIL3, OGG1, POT1, TERF1, TERF2, TERF2IP, TINF2

Pathway: Cleavage of the damaged purine
Reactome R-CFA-110331; GO: depurination (GO:0045007)

Parent pathway: Depurination

Evidence (PubMed): 10583946, 8016081